Polyketide sugar unit biosynthesis - Klebsiella aerogenes KCTC 2190
KEGG pathway eae00523
Organism: Klebsiella aerogenes KCTC 2190 (Prokaryotes > Bacteria > Enterobacteria > Klebsiella)
Derived from the reference map by orthology, which does not show that the pathway is active here.
Class: Metabolism > Metabolism of terpenoids and polyketides

[dTDP-L-Rha biosynthesis, Glc-1P => dTDP-L-Rha (module M00793, complete in this genome)]
(1) D-Glucose 1-phosphate => dTDP-glucose. dTTP + D-Glucose 1-phosphate <=> Diphosphate + dTDP-glucose (R02328, EC 2.7.7.24). Catalysed by glucose-1-phosphate thymidylyltransferase: EAE_23420, EAE_23455.
(2) dTDP-glucose => dTDP-4-oxo-6-deoxy-D-glucose. dTDP-glucose <=> dTDP-4-oxo-6-deoxy-D-glucose + H2O (R06513, EC 4.2.1.46). Catalysed by dTDP-glucose 4,6-dehydratase: EAE_23425, EAE_23460.
(3) dTDP-4-oxo-6-deoxy-D-glucose <=> dTDP-4-dehydro-beta-L-rhamnose (R06514, EC 5.1.3.13). Catalysed by dTDP-4-dehydrorhamnose 3,5-epimerase: EAE_23445.
(4) dTDP-4-dehydro-beta-L-rhamnose => dTDP-L-rhamnose. dTDP-L-rhamnose + NADP+ <=> dTDP-4-dehydro-beta-L-rhamnose + NADPH + H+ (R02777, EC 1.1.1.133). Catalysed by dTDP-4-dehydrorhamnose reductase: EAE_23450.

[Compounds on the reference map, across all species]
D-Glucose 1-phosphate; dTDP-4-dehydro-beta-L-rhamnose; dTDP-glucose; dTDP-6-deoxy-beta-L-talose; dTDP-L-rhamnose; dTDP-4-amino-4,6-dideoxy-D-glucose; dTDP-D-glucuronate; dTDP-3,4-dioxo-2,6-dideoxy-D-glucose; dTDP-D-fucose; dTDP-4-dimethylamino-4,6-dideoxy-5-C-methyl-D-allose; dTDP-4-oxo-5-C-methyl-L-rhamnose; dTDP-4-amino-4,6-dideoxy-5-C-methyl-D-allose; dTDP-4-oxo-6-deoxy-D-glucose; dTDP-3-oxo-6-deoxy-D-glucose; dTDP-3-oxo-4,6-dideoxy-D-glucose; dTDP-3-amino-3,4,6-trideoxy-D-glucose; dTDP-D-desosamine; dTDP-6-deoxy-D-allose; dTDP-3-methyl-4-oxo-2,6-dideoxy-L-allose; dTDP-L-mycarose; Maltol; dTDP-L-megosamine; dTDP-L-olivose; dTDP-L-oleandrose; dTDP-4-oxo-2,6-dideoxy-D-glucose; dTDP-3-amino-3,6-dideoxy-D-glucose; dTDP-4-oxo-6-deoxy-D-allose; dTDP-4-oxo-2,6-dideoxy-L-mannose; dTDP-4-oxo-2,6-dideoxy-D-allose; dTDP-D-mycaminose; dTDP-3-amino-2,3,6-trideoxy-4-keto-D-glucose; dTDP-5-dimethyl-L-lyxose; dTDP-3-oxo-2,6-dideoxy-D-glucose; dTDP-2,6-dideoxy-D-kanosamine; dTDP-D-angolosamine; dTDP-4-oxo-2,3,6-trideoxy-D-glucose; dTDP-4-amino-2,3,4,6-tetradeoxy-D-glucose; dTDP-D-forosamine; dTDP-3-methyl-4-oxo-2,6-dideoxy-D-glucose; dTDP-3-amino-3,6-dideoxy-alpha-D-galactopyranose; dTDP-3-dimethylamino-3,6-dideoxy-alpha-D-galactopyranose; dTDP-3-dehydro-6-deoxy-alpha-D-galactopyranose; dTDP-3-acetamido-3,6-dideoxy-alpha-D-galactopyranose; dTDP-alpha-D-fucofuranose; dTDP-3-O-methyl-4-oxo-2,6-dideoxy-L-mannose; dTDP-3-N,N-dimethylamino-2,3,6-trideoxy-4-keto-D-glucose; dTDP-3-N,N-dimethylamino-4-oxo-2,3,6-trideoxy-L-allose; dTDP-4-hydroxyamino-4,6-dideoxy-alpha-D-glucose; dTDP-4-deoxy-4-thio-alpha-D-digitoxose; dTDP-3-O-methyl-beta-L-rhamnose; dTDP-4-oxo-alpha-D-xylose; dTDP-4-oxo-2-deoxy-alpha-D-pentos-2-ene; dTDP-4-oxo-2-deoxy-beta-L-xylose; dTDP-4-amino-2,4-dideoxy-beta-L-xylose; dTDP-4-methylamino-2,4-dideoxy-beta-L-xylose; dTDP-4-ethylamino-3-O-methyl-2,4-dideoxy-L-threo-pentopyranose; dTDP-3-methyl-4-oxo-alpha-D-ribopyranose; dTDP-madurosamine

[Modules complete in this genome]
  dTDP-L-Rha biosynthesis, Glc-1P => dTDP-L-Rha (M00793)

[Related pathways]
  Novobiocin biosynthesis; Amino sugar and nucleotide sugar metabolism; Streptomycin biosynthesis
